Protein biosynthesis > translation initiation > mRNA loading > eIF-iso4F unwinding complex > component eIF-iso4G
Elaeis guineensis, MapMan bin assignment (PLAZA 5.0)

Identifier: 17.4.2.4.2
Parent bin: Protein biosynthesis > translation initiation > mRNA loading > eIF-iso4F unwinding complex

Genes assigned to this bin (5):
- p5.00_sc00019_p0111
- p5.00_sc00207_p0004
- p5.00_sc00221_p0008
- p5.00_sc00264_p0007
- p5.00_sc00264_p0009
